One subsystem of EMBL GEMs Sphingobacterium thalpophilum DSM 11723, a genome-scale metabolic model of Sphingobacterium thalpophilum DSM 11723: 6 reactions and 4 genes.
The model file names no subsystems; reactions are grouped by the subsystem or pathway that their identifiers have in BiGG, VMH, KEGG or MetaCyc, so a group may be only a fragment of its pathway.

1. Alpha-glucuronidase, de-branching xylan
   H2O + Xylan (4 backbone units, 1 glcur side chain) <-> D-Glucuronate + Xylotetraose  (cytosol)
   Genes: WP_028068726.1

2. Exo-xylosidase
   3 H2O + Xylotetraose <-> 4 D-Xylose  (cytosol)
   Genes: FGL37_RS04030

3. Exo-xylosidase
   2 H2O + Xylotriose <-> 3 D-Xylose  (cytosol)
   Genes: FGL37_RS04030

4. Exo-xylosidase
   H2O + Xylobiose <-> 2 D-Xylose  (cytosol)
   Genes: FGL37_RS04030

5. Xylanase (endo-acting) (extracellular)
   H2O + Xylan (12 backbone units, 3 glcur side chain) -> Xylan (4 backbone units, 1 glcur side chain) + Xylan (8 backbone units, 2 glcur side chain)  (extracellular space)
   Genes: WP_081817778.1 or WP_081817794.1

6. Xylanase (endo-acting) (extracellular)
   H2O + Xylan (8 backbone units, 2 glcur side chain) -> 2 Xylan (4 backbone units, 1 glcur side chain)  (extracellular space)
   Genes: WP_081817778.1 or WP_081817794.1

Genes: WP_028068726.1, WP_081817778.1, WP_081817794.1, FGL37_RS04030

Subsystem: Xylan Metabolism